A KEGG organism pathway
Organism: Lentzea guizhouensis (Prokaryotes > Bacteria > Actinomycetota > Lentzea)
Derived from the reference map by orthology, which does not show that the pathway is active here.

Interactions and regulation (reference wiring, genes placed by orthology):
  Orthophosphate is linked to the complex of BBK82_16240 [pstB] + BBK82_16235 [pstA] + BBK82_16230 [pstC] + BBK82_16225 [pstS]/BBK82_29870 [pstS] (relation type not given).
  Orthophosphoric monoester is linked to the complex of BBK82_11720 [phnC] + BBK82_11725 [phnE] + BBK82_11715 [phnD] (relation type not given).
  Lipopolysaccharide is linked to the complex of BBK82_13690 [wzt] + BBK82_13685 [wzm] (relation type not given).
  Taurine is linked to the complex of BBK82_35140 [tauB] + BBK82_35130 [tauC] + BBK82_35135 [tauA] (relation type not given).
  Alkanesulfonate is linked to the complex of BBK82_15715 [ssuB]/BBK82_29840 [ssuB]/BBK82_04095 [ssuB] + BBK82_15710 [ssuC]/BBK82_04100 [ssuC]/BBK82_29835 [ssuC] + BBK82_15720 [ssuA]/BBK82_04090 [ssuA]/BBK82_29830 [ssuA] (relation type not given).
  Lipo-oligosaccharide is linked to the complex of BBK82_04495 [nodI] + BBK82_04485 [nodJ]/BBK82_04490 [nodJ] (relation type not given).
  Oleandomycin is linked to the complex of BBK82_39060 [oleC4] + BBK82_39055 [oleC5] (relation type not given).
  Spermidine/Putrescine is linked to the complex of BBK82_22150 [potA] + BBK82_22170 [potB] + BBK82_22175 [potC] + BBK82_22155 [potD] (relation type not given).
  Thiamine is linked to the complex of BBK82_09765 [thiQ] + BBK82_09770 [thiP] + BBK82_09775 [thiB] (relation type not given).
  Molybdate is linked to the complex of BBK82_39945 [modB] + BBK82_39950 [modA] (relation type not given).
  L-Cystine is linked to the complex of glnQ + BBK82_40020 [tcyB] (relation type not given).
  L-Glutamate is linked to the complex of BBK82_01885 [gluA] + BBK82_01900 [gluD]/BBK82_05925 [gluD] + BBK82_01895 [gluC]/BBK82_05930 [gluC] + BBK82_01615 [gluB] group (BBK82_01615 [gluB], BBK82_01890 [gluB], BBK82_16435 [gluB], BBK82_05935 [gluB]) (relation type not given).
  Maltose/Maltodextrin is linked to BBK82_09360 [msmX]/BBK82_12340 [msmX]/BBK82_44825 [msmX] (relation type not given).
  Betaine/Choline/L-Proline is linked to the complex of BBK82_04705 [proV] + BBK82_04700 [proW] + BBK82_04695 [proX]/BBK82_04710 [proX] (relation type not given).
  Betaine/Choline/L-Proline is linked to the complex of BBK82_06840 [opuA]/BBK82_19580 [opuA]/BBK82_32505 [opuA] + BBK82_06835 [opuBD] group (BBK82_06835 [opuBD], BBK82_06845 [opuBD], BBK82_19585 [opuBD], BBK82_19590 [opuBD], BBK82_32500 [opuBD], BBK82_32510 [opuBD]) + BBK82_19595 [opuC]/BBK82_32495 [opuC] (relation type not given).
  Galactose oligosaccharide/Cyclomaltodextrin/Maltodextrin is linked to the complex of BBK82_09360 [msmX]/BBK82_12340 [msmX]/BBK82_44825 [msmX] + BBK82_12350 [ganQ] + BBK82_12355 [ganP] + BBK82_12360 [cycB] (relation type not given).
  L-Valine/L-Leucine/L-Isoleucine is linked to the complex of BBK82_25025 [livF]/BBK82_23900 [livF]/BBK82_28960 [livF] + BBK82_25030 [livG]/BBK82_23895 [livG]/BBK82_28955 [livG] + BBK82_28950 [livH]/BBK82_25050 [livM]/BBK82_23890 [livM] + BBK82_25040 [livH]/BBK82_23885 [livH]/BBK82_28950 [livH] + BBK82_23880 [livK] (relation type not given).
  Melibiose/Raffinose/Isomaltotriose is linked to the complex of BBK82_09360 [msmX]/BBK82_12340 [msmX]/BBK82_44825 [msmX] + BBK82_39855 [msmG] + BBK82_39860 [msmF] + BBK82_39865 [msmE] (relation type not given).
  Mannitol/D-Sorbitol is linked to the complex of BBK82_09360 [msmX]/BBK82_12340 [msmX]/BBK82_44825 [msmX] + BBK82_06340 [smoG] + BBK82_06335 [smoF] + BBK82_06330 [smoE] (relation type not given).
  D-Methionine is linked to the complex of BBK82_10485 [metN] + BBK82_10480 [metI] + BBK82_10475 [metQ] (relation type not given).
  Sucrose/Maltose/alpha,alpha-Trehalose is linked to BBK82_09360 [msmX]/BBK82_12340 [msmX]/BBK82_44825 [msmX] (relation type not given).
  Digalacturonate is linked to the complex of BBK82_32460 [aguG] + BBK82_32455 [aguF] + BBK82_32450 [aguE] (relation type not given).
  Aldotetraouronic acid is linked to the complex of BBK82_39635 [lplC] + BBK82_39650 [lplA] (relation type not given).
  Oligopeptide is linked to the complex of BBK82_10250 [oppF] + BBK82_10255 [oppD] + BBK82_10260 [oppC] + BBK82_10265 [oppB] + BBK82_10270 [oppA] (relation type not given).
  alpha,alpha-Trehalose/Maltose is linked to the complex of BBK82_09365 [thuG] + BBK82_09370 [thuF] + BBK82_09375 [thuE] (relation type not given).
  Glutathione is linked to the complex of BBK82_09680 [gsiA] + BBK82_09685 [gsiD] + BBK82_09690 [gsiC] + BBK82_09695 [gsiB] (relation type not given).
  Cellobiose is linked to the complex of BBK82_09360 [msmX]/BBK82_12340 [msmX]/BBK82_44825 [msmX] + BBK82_00440 [cebG]/BBK82_23545 [cebG]/BBK82_39225 [cebG] + BBK82_00435 [cebF]/BBK82_23540 [cebF]/BBK82_39220 [cebF] + BBK82_00430 [cebE] group (BBK82_00430 [cebE], BBK82_23535 [cebE], BBK82_34930 [cebE], BBK82_39215 [cebE]) (relation type not given).
  Chitobiose is linked to the complex of BBK82_04665 [chiG] + BBK82_04660 [chiF] + BBK82_04655 [chiE] (relation type not given).
  alpha-1,5-L-Arabinobiose/alpha-1,5-L-Arabinotriose/alpha-1,5-L-Arabinotetraose is linked to BBK82_09360 [msmX]/BBK82_12340 [msmX]/BBK82_44825 [msmX] (relation type not given).
  Chitobiose is linked to the complex of BBK82_11800 [dasC]/BBK82_12040 [dasC]/BBK82_39980 [dasC] + BBK82_11805 [dasB]/BBK82_12035 [dasB]/BBK82_39985 [dasB] + BBK82_11810 [dasA]/BBK82_12030 [dasA]/BBK82_39990 [dasA] + BBK82_09360 [msmX]/BBK82_12340 [msmX]/BBK82_44825 [msmX] (relation type not given).
  Phospholipid is linked to the complex of BBK82_17420 [mlaF] + BBK82_17425 [mlaE]/BBK82_17430 [mlaE] + BBK82_17440 [mlaD] group (BBK82_17440 [mlaD], BBK82_17445 [mlaD], BBK82_17455 [mlaD], BBK82_17460 [mlaD], BBK82_17450 [mlaD], BBK82_17435 [mlaD]) (relation type not given).
  Coelichelin/Fe-enterobactin is linked to the complex of BBK82_44985 [desE]/BBK82_20835 [fagD]/BBK82_32570 [fagD] + BBK82_12470 [fepD]/BBK82_32585 [fepD] + BBK82_12460 [fepC]/BBK82_32575 [fepC] + BBK82_12465 [fepG]/BBK82_32580 [fepG] (relation type not given).
  D-Glucose/D-Mannose is linked to BBK82_09360 [msmX]/BBK82_12340 [msmX]/BBK82_44825 [msmX] (relation type not given).
  Adenosine/Inosine/Uridine is linked to the complex of BBK82_18535 [bmpA]/BBK82_33935 [bmpA] + BBK82_18550 [nupC] + BBK82_18540 [nupA] + BBK82_18545 [nupB] (relation type not given).
  Zinc cation is linked to the complex of BBK82_07220 [znuC] + BBK82_07215 [znuB]/BBK82_31380 [znuB] + BBK82_07210 [znuA]/BBK82_31385 [znuA] (relation type not given).
  D-Xylose is linked to the complex of BBK82_01420 [xylG] + BBK82_01415 [xylH] + BBK82_01425 [xylF]/BBK82_05955 [xylF] (relation type not given).
  AI-2/D-Ribose/D-Xylose is linked to the complex of BBK82_14690 [rbsA]/BBK82_39820 [rbsA] + BBK82_14695 [rbsC] group (BBK82_14695 [rbsC], BBK82_20965 [rbsC], BBK82_39735 [rbsC], BBK82_39740 [rbsC], BBK82_39815 [rbsC]) + BBK82_14700 [rbsB] group (BBK82_14700 [rbsB], BBK82_20960 [rbsB], BBK82_12105 [rbsB], BBK82_39730 [rbsB], BBK82_39810 [rbsB], BBK82_44230 [rbsB], BBK82_44415 [rbsB]) (relation type not given).
  D-Galactofuranose is linked to the complex of BBK82_39555 [ytfQ]/BBK82_44115 [ytfQ] + BBK82_44110 [ytfR]/BBK82_39560 [ytfR] + BBK82_39570 [ytfT] group (BBK82_39570 [ytfT], BBK82_44105 [ytfT], BBK82_44100 [ytfT], BBK82_39565 [ytfT]) (relation type not given).
  Cobalt ion is linked to the complex of BBK82_46165 [cbiM] + BBK82_46155 [cbiO] + BBK82_46160 [cbiN] (relation type not given).
  Nickel is linked to the complex of BBK82_46165 [cbiM] + BBK82_46155 [cbiO] (relation type not given).
  Biotin is linked to BBK82_06200 [bioY] (relation type not given).
  D-Fructose is linked to the complex of BBK82_31010 [frcA]/BBK82_36305 [frcA] + BBK82_31005 [frcC]/BBK82_36310 [frcC] + BBK82_31000 [frcB]/BBK82_36315 [frcB] (relation type not given).
  D-Rhamnose is linked to the complex of BBK82_39145 [rhaT] + BBK82_39155 [rhaQ] + BBK82_39150 [rhaP] + BBK82_39160 [rhaS] (relation type not given).
  Biotin is linked to the complex of BBK82_06515 [ecfT] + BBK82_06200 [bioY] (relation type not given).

Genes:
  BBK82_35135: glycine/betaine ABC transporter substrate-binding protein [K15551]
  BBK82_35130: ABC transporter permease [K15552]
  BBK82_35140: ABC transporter [K10831; EC 7.6.2.7]
  BBK82_15720: ABC transporter substrate-binding protein [K15553]
  BBK82_04090: sulfonate ABC transporter substrate-binding protein [K15553]
  BBK82_29830: ABC transporter substrate-binding protein [K15553]
  BBK82_15710: ABC transporter permease [K15554]
  BBK82_04100: sulfate ABC transporter permease [K15554]
  BBK82_29835: ABC transporter permease [K15554]
  BBK82_15715: sulfonate ABC transporter ATP-binding protein [K15555; EC 7.6.2.14]
  BBK82_29840: nitrate ABC transporter ATP-binding protein [K15555; EC 7.6.2.14]
  BBK82_04095: sulfate ABC transporter ATP-binding protein [K15555; EC 7.6.2.14]
  BBK82_39950: molybdate ABC transporter substrate-binding protein [K02020]
  BBK82_39945: molybdenum ABC transporter permease subunit [K02018]
  BBK82_09775: ABC transporter substrate-binding protein [K02064]
  BBK82_09770: iron ABC transporter permease [K02063]
  BBK82_09765: ABC transporter [K02062; EC 7.6.2.15]
  BBK82_22155: ABC transporter substrate-binding protein [K11069]
  BBK82_22175: spermidine/putrescine ABC transporter permease PotC [K11070]
  BBK82_22170: ABC transporter permease [K11071]
  BBK82_22150: spermidine/putrescine ABC transporter ATP-binding protein [K11072; EC 7.6.2.11]
  BBK82_04695: glycine/betaine ABC transporter substrate-binding protein [K02002]
  BBK82_04710: glycine/betaine ABC transporter substrate-binding protein [K02002]
  BBK82_04700: ABC transporter permease [K02001]
  BBK82_04705: glycine/betaine ABC transporter ATP-binding protein [K02000; EC 7.6.2.9]
  BBK82_19595: glycine/betaine ABC transporter substrate-binding protein [K05845]
  BBK82_32495: glycine/betaine ABC transporter substrate-binding protein [K05845]
  BBK82_06835: ABC transporter permease [K05846]
  BBK82_06845: ABC transporter permease [K05846]
  BBK82_19585: ABC transporter permease [K05846]
  BBK82_19590: ABC transporter permease [K05846]
  BBK82_32500: ABC transporter permease [K05846]
  BBK82_32510: ABC transporter permease [K05846]
  BBK82_06840: ABC transporter [K05847; EC 7.6.2.9]
  BBK82_19580: proline/glycine betaine ABC transporter ATP-binding protein [K05847; EC 7.6.2.9]
  BBK82_32505: glycine/betaine ABC transporter [K05847; EC 7.6.2.9]
  BBK82_09360: ABC transporter ATP-binding protein [K10112; EC 7.5.2.-]
  BBK82_12340: sugar ABC transporter ATP-binding protein [K10112; EC 7.5.2.-]
  BBK82_44825: ABC transporter [K10112; EC 7.5.2.-]
  BBK82_12360: sugar ABC transporter substrate-binding protein [K15770]
  BBK82_12355: ABC transporter permease [K15771]
  BBK82_12350: ABC transporter permease [K15772]
  BBK82_39865: sugar ABC transporter substrate-binding protein [K10117]
  BBK82_39860: sugar ABC transporter permease [K10118]
  BBK82_39855: thiamine ABC transporter ATP-binding protein [K10119]
  BBK82_06330: sugar ABC transporter substrate-binding protein [K10227]
  BBK82_06335: sugar ABC transporter permease [K10228]
  BBK82_06340: sugar ABC transporter permease [K10229]
  BBK82_32450: sugar ABC transporter substrate-binding protein [K17241]
  BBK82_32455: sugar ABC transporter permease [K17242]
  BBK82_32460: sugar ABC transporter permease [K17243]
  BBK82_39650: hypothetical protein [K17318]
  BBK82_39635: ABC transporter permease [K17320]
  BBK82_09375: ABC transporter substrate-binding protein [K10236]
  BBK82_09370: ABC transporter permease [K10237]
  BBK82_09365: sugar ABC transporter permease [K10238]
  BBK82_00430: ABC transporter substrate-binding protein [K10240]
  BBK82_23535: sugar ABC transporter substrate-binding protein [K10240]
  BBK82_34930: sugar ABC transporter substrate-binding protein [K10240]
  BBK82_39215: sugar ABC transporter substrate-binding protein [K10240]
  BBK82_00435: ABC transporter permease [K10241]
  BBK82_23540: ABC transporter permease [K10241]
  BBK82_39220: ABC transporter permease [K10241]
  BBK82_00440: sugar ABC transporter permease [K10242]
  BBK82_23545: sugar ABC transporter permease [K10242]
  BBK82_39225: sugar ABC transporter permease [K10242]
  BBK82_11810: ABC transporter substrate-binding protein [K17329]
  BBK82_12030: sugar ABC transporter substrate-binding protein [K17329]
  BBK82_39990: sugar transporter [K17329]
  BBK82_11805: sugar transporter [K17330]
  BBK82_12035: sugar ABC transporter permease [K17330]
  BBK82_39985: sugar ABC transporter permease [K17330]
  BBK82_11800: sugar ABC transporter permease [K17331]
  BBK82_12040: sugar ABC transporter permease [K17331]
  BBK82_39980: sugar ABC transporter permease [K17331]
  BBK82_04655: ABC transporter substrate-binding protein [K17244]
  BBK82_04660: ABC transporter permease [K17245]
  BBK82_04665: ABC transporter permease [K17246]
  BBK82_39345: sugar ABC transporter substrate-binding protein [K10546]
  BBK82_39355: sugar ABC transporter permease [K10547]
  BBK82_39350: ABC transporter ATP-binding protein [K10548; EC 7.5.2.-]
  BBK82_17440: ABC transporter substrate-binding protein [K02067]
  BBK82_17445: ABC transporter substrate-binding protein [K02067]
  BBK82_17455: ABC transporter substrate-binding protein [K02067]
  BBK82_17460: ABC transporter substrate-binding protein [K02067]
  BBK82_17450: ABC transporter substrate-binding protein [K02067]
  BBK82_17435: ABC transporter substrate-binding protein [K02067]
  BBK82_17425: ABC transporter permease [K02066]
  BBK82_17430: ABC transporter permease [K02066]
  BBK82_17420: ABC transporter ATP-binding protein [K02065]
  BBK82_18535: BMP family ABC transporter substrate-binding protein [K07335]
  BBK82_33935: BMP family ABC transporter substrate-binding protein [K07335]
  BBK82_18545: sugar ABC transporter permease [K23535]
  BBK82_18550: ABC transporter permease [K23536]
  BBK82_18540: heme ABC transporter ATP-binding protein [K23537]
  BBK82_14700: D-ribose ABC transporter substrate-binding protein [K10439]
  BBK82_20960: sugar ABC transporter substrate-binding protein [K10439]
  BBK82_12105: ABC transporter substrate-binding protein [K10439]
  BBK82_39730: ABC transporter substrate-binding protein [K10439]
  BBK82_39810: sugar ABC transporter substrate-binding protein [K10439]
  BBK82_44230: hypothetical protein [K10439]
  BBK82_44415: hypothetical protein [K10439]
  BBK82_14695: sugar ABC transporter permease [K10440]
  BBK82_20965: sugar ABC transporter permease [K10440]
  BBK82_39735: ABC transporter permease [K10440]
  BBK82_39740: ABC transporter permease [K10440]
  BBK82_39815: sugar ABC transporter permease [K10440]
  BBK82_14690: sugar ABC transporter ATP-binding protein [K10441; EC 7.5.2.7]
  BBK82_39820: sugar ABC transporter ATP-binding protein [K10441; EC 7.5.2.7]
  BBK82_39555: LacI family transcriptional regulator [K23508]
  BBK82_44115: LacI family transcriptional regulator [K23508]
  BBK82_39570: sugar ABC transporter permease YjfF [K23509]
  BBK82_44105: ATPase [K23509]
  BBK82_44100: ATPase [K23509]
  BBK82_39565: sugar ABC transporter permease [K23509]
  BBK82_44110: sugar ABC transporter ATP-binding protein [K10820; EC 7.5.2.9]
  BBK82_39560: sugar ABC transporter ATP-binding protein [K10820; EC 7.5.2.9]
  BBK82_01425: sugar ABC transporter substrate-binding protein [K10543]
  BBK82_05955: sugar ABC transporter substrate-binding protein [K10543]
  BBK82_01415: ABC transporter permease [K10544]
  BBK82_01420: sugar ABC transporter ATP-binding protein [K10545; EC 7.5.2.10]
  BBK82_31000: sugar ABC transporter [K10552]
  BBK82_36315: sugar ABC transporter [K10552]
  BBK82_31005: ABC transporter permease [K10553]
  BBK82_36310: ABC transporter permease [K10553]
  BBK82_31010: sugar ABC transporter ATP-binding protein [K10554]
  BBK82_36305: sugar ABC transporter ATP-binding protein [K10554]
  BBK82_39160: rhamnose ABC transporter substrate-binding protein [K10559]
  BBK82_39150: ATPase [K10560]
  BBK82_39155: ATPase [K10561]
  BBK82_39145: D-xylose ABC transporter ATP-binding protein [K10562; EC 7.5.2.-]
  BBK82_16225: phosphate ABC transporter substrate-binding protein PstS [K02040]
  BBK82_29870: hypothetical protein [K02040]
  BBK82_16230: phosphate ABC transporter permease subunit PstC [K02037]
  BBK82_16235: phosphate ABC transporter, permease protein PstA [K02038]
  BBK82_16240: phosphate ABC transporter ATP-binding protein [K02036; EC 7.3.2.1]
  BBK82_11715: phosphonate ABC transporter substrate-binding protein [K02044]
  BBK82_11725: phosphonate ABC transporter, permease protein PhnE [K02042]
  BBK82_11720: phosphonate ABC transporter [K02041; EC 7.3.2.2]
  BBK82_01615: ABC transporter substrate-binding protein [K10005]
  BBK82_01890: ABC transporter substrate-binding protein [K10005]
  BBK82_16435: ABC transporter substrate-binding protein [K10005]
  BBK82_05935: ABC transporter substrate-binding protein [K10005]
  BBK82_01895: amino acid ABC transporter permease [K10006]
  BBK82_05930: amino acid ABC transporter permease [K10006]
  BBK82_01900: amino acid ABC transporter permease [K10007]
  BBK82_05925: amino acid ABC transporter permease [K10007]
  BBK82_01885: glutamate ABC transporter ATP-binding protein [K10008; EC 7.4.2.1]
  BBK82_40020: hypothetical protein [K10009]
  glnQ (BBK82_40015): glutamine ABC transporter ATP-binding protein [K10010; EC 7.4.2.1]
  BBK82_23880: branched chain amino acid ABC transporter substrate-binding protein [K01999]
  BBK82_25040: branched-chain amino acid ABC transporter permease [K01997]
  BBK82_23885: ABC transporter permease [K01997]
  BBK82_28950: inner-membrane translocator [K01997, K01998]
  BBK82_25050: branched-chain amino acid ABC transporter permease [K01998]
  BBK82_23890: hypothetical protein [K01998]
  BBK82_25030: ABC transporter ATP-binding protein [K01995]
  BBK82_23895: ABC transporter ATP-binding protein [K01995]
  BBK82_28955: ABC transporter ATP-binding protein [K01995]
  BBK82_25025: ABC transporter ATP-binding protein [K01996]
  BBK82_23900: ABC transporter ATP-binding protein [K01996]
  BBK82_28960: ABC transporter ATP-binding protein [K01996]
  BBK82_10475: metal ABC transporter substrate-binding protein [K02073]
  BBK82_10480: metal ABC transporter permease [K02072]
  BBK82_10485: ABC transporter ATP-binding protein [K02071]
  BBK82_10270: peptide ABC transporter substrate-binding protein [K15580]
  BBK82_10265: ABC transporter permease [K15581]
  BBK82_10260: peptide ABC transporter permease [K15582]
  BBK82_10255: methionine ABC transporter ATP-binding protein [K15583]
  BBK82_10250: peptide ABC transporter ATP-binding protein [K10823]
  BBK82_09695: peptide ABC transporter substrate-binding protein [K13889]
  BBK82_09690: peptide ABC transporter permease [K13890]
  BBK82_09685: ABC transporter permease [K13891]
  BBK82_09680: dipeptide/oligopeptide/nickel ABC transporter ATP-binding protein [K13892]
  BBK82_44985: ferrichrome ABC transporter substrate-binding protein [K25287]
  BBK82_20835: ABC transporter substrate-binding protein [K25286]
  BBK82_32570: iron siderophore-binding protein [K25286]
  BBK82_12470: iron ABC transporter permease [K23186]
  BBK82_32585: iron ABC transporter permease [K23186]
  BBK82_12465: iron ABC transporter [K23187]
  BBK82_32580: iron ABC transporter [K23187]
  BBK82_12460: cobalamin/Fe3+-siderophore ABC transporter ATP-binding protein [K23188; EC 7.2.2.17, 7.2.2.-]
  BBK82_32575: ABC transporter [K23188; EC 7.2.2.17, 7.2.2.-]
  BBK82_07210: ABC transporter substrate-binding protein [K09815]
  BBK82_31385: ABC transporter substrate-binding protein [K09815]
  BBK82_07215: ABC transporter [K09816]
  BBK82_31380: ABC transporter [K09816]
  BBK82_07220: ABC transporter [K09817; EC 7.2.2.20]
  BBK82_46160: hypothetical protein [K02009]
  BBK82_46165: cobalamin biosynthesis protein CbiM [K02007]
  BBK82_46155: cobalt ABC transporter ATP-binding protein [K02006]
  BBK82_06200: biotin biosynthesis protein BioY [K03523]
  BBK82_06515: cobalt ABC transporter permease [K16785]
  BBK82_13685: sugar ABC transporter permease [K09690]
  BBK82_13690: ABC transporter ATP-binding protein [K09691; EC 7.5.2.14]
  BBK82_04485: ABC transporter [K09694]
  BBK82_04490: ABC transporter permease [K09694]
  BBK82_04495: ABC transporter [K09695]
  BBK82_39055: ABC transporter [K18233]
  BBK82_39060: ABC transporter [K18232]
  BBK82_08420: cell division ATP-binding protein FtsE [K09812]
  BBK82_09590: hypothetical protein [K16012]
  BBK82_09585: hypothetical protein [K16013]
  BBK82_13910: glutathione/cysteine ABC transporter permease/ATP-binding protein [K16014]
  BBK82_02935: ABC transporter [K18230]
  BBK82_38240: antibiotic ABC transporter ATP-binding protein [K18230]

Name of this pathway: ABC transporters - Lentzea guizhouensis
KEGG pathway led02010
Class: Environmental Information Processing > Membrane transport
